Organism: Vibrio algicola. Proteins placed by automatic annotation (unreviewed entries).

Sub-pathway: pyridoxine 5'-phosphate from D-erythrose 4-phosphate
Step 1 of 5: erythrose-4-phosphate dehydrogenase (EC 1.2.1.72). Genes: epd (GFB47_02415, A0A5Q0THJ5)
  D-erythrose 4-phosphate + NAD(+) + H2O = 4-phospho-D-erythronate + NADH + 2 H(+) [RHEA:12056]
Step 2 of 5: 4-phosphoerythronate dehydrogenase (EC 1.1.1.290). Genes: pdxB (GFB47_03680, A0A5Q0TH07)
  4-phospho-D-erythronate + NAD(+) = (R)-3-hydroxy-2-oxo-4-phosphooxybutanoate + NADH + H(+) [RHEA:18829]
Step 3 of 5: phosphoserine transaminase (EC 2.6.1.52). Genes: serC (GFB47_06395, A0A5Q0TIH1)
  4-(phosphooxy)-L-threonine + 2-oxoglutarate = (R)-3-hydroxy-2-oxo-4-phosphooxybutanoate + L-glutamate [RHEA:16573]
  O-phospho-L-serine + 2-oxoglutarate = 3-phosphooxypyruvate + L-glutamate [RHEA:14329]
Step 4 of 5: 4-hydroxythreonine-4-phosphate dehydrogenase (EC 1.1.1.262). Genes: pdxA (GFB47_09505, A0A5Q0TEN3)
  4-(phosphooxy)-L-threonine + NAD(+) = 3-amino-2-oxopropyl phosphate + CO2 + NADH [RHEA:32275]
Step 5 of 5: pyridoxine 5'-phosphate synthase (EC 2.6.99.2). Genes: pdxJ (GFB47_02550, A0A5Q0TB61)
  3-amino-2-oxopropyl phosphate + 1-deoxy-D-xylulose 5-phosphate = pyridoxine 5'-phosphate + phosphate + 2 H2O + H(+) [RHEA:15265]

Pathway: pyridoxine 5'-phosphate biosynthesis (cofactor biosynthesis) in Vibrio algicola.
